Organism: Candidatus Diapherotrites archaeon, genome GCA_016699555.1 (Other_Archaea); 1 of 15 orthologous groups of one pathway present.

- FabG, 3-oxoacyl-[acyl-carrier-protein] reductase (COG1028; EC 1.1.1.100): IPJ89_00395 (QQR92692.1, 238 aa)
Not found in this genome: AccA (COG0825), AccB (COG0511), AccC (COG0439), AccD (COG0777), FabD (COG0331), FabH (COG0332), FabA (COG0764), FabI (COG0623), FabB (COG0304), PaaJ (COG0183), FadB (COG1250), CaiD (COG1024), CaiA (COG1960), AcpP (COG0236)

Pathway or system: Fatty acids biosynthesis.
